MapMan bin: RNA processing > RNA splicing > DBR1 intron-lariat-RNA degrading enzyme
Species: Cyanidioschyzon merolae
Database: MapMan bin assignment (Mercator4 X4, Ensembl Plants 39)
Identifier: 16.4.8
Parent bin: RNA processing > RNA splicing

Genes assigned to this bin (1):
- CYME_CMK205C (RNA lariat debranching enzyme)
